Menaquinone biosynthesis in Alkalibacillus haloalkaliphilus

Class: Quinol/quinone metabolism. Proteins placed by automatic annotation (unreviewed entries).

Sub-pathway: menaquinol from 1,4-dihydroxy-2-naphthoate
Step 1 of 2: 1,4-dihydroxy-2-naphthoate polyprenyltransferase (EC 2.5.1.74). Genes: menA (AHA02nite_27640, A0A511W9G3)
  an all-trans-polyprenyl diphosphate + 1,4-dihydroxy-2-naphthoate + H(+) = a 2-demethylmenaquinol + CO2 + diphosphate [RHEA:26478]
Step 2 of 2: demethylmenaquinone methyltransferase (EC 2.1.1.163). Genes: menG (AHA02nite_09350, A0A511W238)
  a 2-demethylmenaquinol + S-adenosyl-L-methionine = a menaquinol + S-adenosyl-L-homocysteine + H(+) [RHEA:42640]

Not placed at a step:
Member: o-succinylbenzoate--CoA ligase (EC 6.2.1.26). Genes: menE (AHA02nite_27590, A0A511WA87)
  2-succinylbenzoate + ATP + CoA = 2-succinylbenzoyl-CoA + AMP + diphosphate [RHEA:17009]
Member: isochorismate synthase (EC 5.4.4.2). Genes: menF (AHA02nite_27630, A0A511W7G7)
  chorismate = isochorismate [RHEA:18985]
Member: 2-succinyl-5-enolpyruvyl-6-hydroxy-3-cyclohexene-1-carboxylic-acid synthase (EC 2.2.1.9). Genes: menD (AHA02nite_27620, A0A511W7I2)
  isochorismate + 2-oxoglutarate + H(+) = 5-enolpyruvoyl-6-hydroxy-2-succinyl-cyclohex-3-ene-1-carboxylate + CO2 [RHEA:25593]
Member: 2-succinyl-6-hydroxy-2,4-cyclohexadiene-1-carboxylate synthase (EC 4.2.99.20). Genes: menH (AHA02nite_27610, A0A511W7C6)
  5-enolpyruvoyl-6-hydroxy-2-succinyl-cyclohex-3-ene-1-carboxylate = (1R,6R)-6-hydroxy-2-succinyl-cyclohexa-2,4-diene-1-carboxylate + pyruvate [RHEA:25597]
Member: 1,4-dihydroxy-2-naphthoyl-CoA synthase (EC 4.1.3.36). Genes: menB (AHA02nite_27600, A0A511W7C0)
  2-succinylbenzoyl-CoA + H(+) = 1,4-dihydroxy-2-naphthoyl-CoA + H2O [RHEA:26562]
Other members. Genes: menC (AHA02nite_27580, A0A511WCJ0)
